Organism: Mus musculus

Inferred computationally, by protein orthology, from the curated human pathway; names of forms and residue numbers follow that pathway's proteins.

Steps in order:

(1) G beta-gamma complex and PIP3 recruit BTK to membrane
Equation: PIP3 [plasma membrane] + Btk [cytosol] + G-protein beta-gamma complex [plasma membrane] → PIP3:BTK:G-protein beta-gamma complex [plasma membrane]
Where:
  PIP3 = 1-phosphatidyl-1D-myo-inositol 3,4,5-trisphosphate(7-)
  G-protein beta-gamma complex = complex of GNB, G-protein gamma subunit
  GNB = any of Gnb1, Gnb2, Gnb3, Gnb4, Gnb5
  G-protein gamma subunit = any of Gng2, GNG3, GNG4, GNG5, GNG7, GNG8, GNGT2, GNG10, GNG11, GNG12, Gng13, GNGT1
  PIP3:BTK:G-protein beta-gamma complex = complex of PIP3, Btk, G-protein beta-gamma complex
References, PMID: 11698416, 7567982
Follows, from another pathway: Dissociation of the P2Y purinoceptor 12:Gi complex; Dissociation of the P2Y purinoceptor 1:Gq complex; Thrombin-activated PARs:Gq (active) dissociate; Thrombin-activated PARs:G12/13 (active) dissociate; The Ligand:GPCR:Gi complex dissociates; The Ligand:GPCR:Gz complex dissociates; The Ligand:GPCR:Gq complex dissociates; The Ligand:GPCR:G12/13 complex dissociates; G-protein subunits dissociate from WNT:FZD complex
Followed by: step 2

(2) BTK in PIP3:BTK:G beta-gamma complex is activated
Equation: PIP3:BTK:G-protein beta-gamma complex → PIP3:BTK:G-protein beta-gamma complex
Compartment: plasma membrane
References, PMID: 11698416, 11742120, 7567982
Followed by: step 3

(3) PIP3:BTK:G beta-gamma complex dissociates to Active BTK, PIP3 and G beta-gamma complex
Equation: PIP3:BTK:G-protein beta-gamma complex [plasma membrane] → PIP3 [plasma membrane] + Btk [cytosol] + G-protein beta-gamma complex [plasma membrane]
References, PMID: 11698416, 7567982

Members (18): Btk, Gnb1, Gnb2, Gnb3, Gnb4, Gnb5, Gng10, Gng11, Gng12, Gng13, Gng2, Gng3, Gng4, Gng5, Gng7, Gng8, Gngt1, Gngt2

Name of the pathway: G beta:gamma signalling through BTK
Reactome R-MMU-8964315

Part of: G-protein beta:gamma signalling

References, PMID: 11698416, 7567982